Organism: Setaria italica
Source: MapMan bin assignment (PLAZA 5.0)

DCMP deaminase (1):
Seita.9G511200

Deoxyuridine triphosphatase (1):
Seita.9G145300

Deoxyguanidine triphosphatase (1):
Seita.5G073200

MapMan bin: Nucleotide metabolism > deoxynucleotides > catabolism
Identifier: 6.3.3
Parent bin: Nucleotide metabolism > deoxynucleotides
Child terms with annotated genes: Nucleotide metabolism > deoxynucleotides > catabolism > dCMP deaminase (1); Nucleotide metabolism > deoxynucleotides > catabolism > deoxyuridine triphosphatase (DUT) (1); Nucleotide metabolism > deoxynucleotides > catabolism > deoxyguanidine triphosphatase (VEN4) (1)
